Inorganic Ion Transport and Metabolism in Planktothrix tepida PCC 9214
Subsystem of EMBL GEMs Planktothrix tepida PCC 9214, a genome-scale metabolic model of Planktothrix tepida PCC 9214. It holds 34 reactions and 46 genes.
The model file names no subsystems; reactions are grouped by the subsystem or pathway that their identifiers have in BiGG, VMH, KEGG or MetaCyc, so a group may be only a fragment of its pathway.

1. Calcium (Ca+2) transport out via proton antiport (periplasm)
   Calcium [cytosol] + H+ [periplasm] → H+ [cytosol] + Calcium [periplasm]
   Genes: WP_072719705.1

2. Calcium / sodium antiporter (1:1)
   Calcium [cytosol] + Sodium [periplasm] ⇌ Sodium [cytosol] + Calcium [periplasm]
   Genes: WP_072720585.1

3. Chloride transport out via proton antiport (2:1) (periplasm)
   H+ [cytosol] + 2 Chloride [periplasm] → 2 Chloride [cytosol] + H+ [periplasm]
   Genes: WP_072718374.1 or WP_083579982.1

4. Cobalt (Co+2) ABC transporter (periplasm)
   ATP [cytosol] + Co2+ [cytosol] + H2O [cytosol] → ADP [cytosol] + H+ [cytosol] + Phosphate [cytosol] + Co2+ [periplasm]
   Genes: WP_072718982.1

5. Cobalt (Co+2) transport out via proton antiport (periplasm)
   Co2+ [cytosol] + H+ [periplasm] → H+ [cytosol] + Co2+ [periplasm]
   Genes: WP_072719314.1 or WP_072719917.1

6. Cuprous Oxidase (Cu+1), EC 1.16.3
   4 Cu+ + 4 H+ + O2 → 4 Cu2+ + 2 H2O  (periplasm)
   Genes: WP_072719190.1

7. FMNH2-dependent monooxygenase, EC 1.14.14.5
   Reduced FMN + Isethionic acid + O2 → FMN + Glycolaldehyde + H+ + H2O + Sulfite  (cytosol)
   Genes: WP_072718218.1

8. FMNH2-dependent monooxygenase (methanesulfonate), EC 1.14.14.5
   Reduced FMN + Methanesulfonate + O2 → Formaldehyde + FMN + H+ + H2O + Sulfite  (cytosol)
   Genes: WP_072718218.1

9. FMNH2-dependent monooxygenase (ethanesulfonate)
   Ethanesulfonate + Reduced FMN + O2 → Acetaldehyde + FMN + H+ + H2O + Sulfite  (cytosol)
   Genes: WP_072718218.1

10. FMNH2-dependent monooxygenase (butanesulfonate), EC 1.14.14.5
   Butanesulfonate + Reduced FMN + O2 → Butanal + FMN + H+ + H2O + Sulfite  (cytosol)
   Genes: WP_072718218.1

11. FMNH2-dependent monooxygenase (sulfoacetate)
   Reduced FMN + O2 + Sulfoacetate → FMN + Glyoxylate + H+ + H2O + Sulfite  (cytosol)
   Genes: WP_072718218.1

12. Fe-enterobactin transport via ABC system (periplasm), EC 3.6.3.34
   ATP [cytosol] + H2O [cytosol] + Fe-enterobactin [periplasm] → ADP [cytosol] + Fe-enterobactin [cytosol] + H+ [cytosol] + Phosphate [cytosol]

13. Fe-enterobactin reduction (Fe(III)-unloading)
   2 Fe-enterobactin + Reduced riboflavin → 2 Enterochelin + 2 Fe2+ + 2 H+ + Riboflavin  (cytosol)

14. Iron (Fe+2) transport out via proton antiport (periplasm)
   Fe2+ [cytosol] + H+ [periplasm] → H+ [cytosol] + Fe2+ [periplasm]
   Genes: WP_072719314.1

15. Iron (II) transport via ABC system (periplasm)
   ATP [cytosol] + H2O [cytosol] + Fe2+ [periplasm] → ADP [cytosol] + Fe2+ [cytosol] + H+ [cytosol] + Phosphate [cytosol]
   Genes: WP_072718675.1 or WP_072719061.1 or WP_072721428.1

16. Ferroxidase, EC 1.16.3.1
   4 Fe2+ + 4 H+ + O2 → 4 Fe3+ + 2 H2O  (periplasm)
   Genes: WP_072719190.1

17. Iron (III) transport via ABC system (periplasm to cytoplasm), EC 3.6.3.30
   ATP [cytosol] + H2O [cytosol] + Fe3+ [periplasm] → ADP [cytosol] + Fe3+ [cytosol] + H+ [cytosol] + Phosphate [cytosol]
   Genes: WP_072717545.1 and WP_072718160.1 and WP_083579913.1

18. Enterochelin transport (secretion periplasm)
   Enterochelin [periplasm] + H+ [periplasm] → H+ [cytosol] + Enterochelin [extracellular space]

19. Magnesium (Mg+2) ABC transporter (ubtake, periplasm), EC 3.6.3.2
   ATP [cytosol] + H2O [cytosol] + Magnesium [periplasm] → ADP [cytosol] + H+ [cytosol] + Magnesium [cytosol] + Phosphate [cytosol]
   Genes: WP_072720709.1 or WP_072721095.1 or WP_072722114.1

20. Molybdate transport via ABC system (periplasm), EC 3.6.3.29
   ATP [cytosol] + H2O [cytosol] + Molybdate [periplasm] → ADP [cytosol] + H+ [cytosol] + Molybdate [cytosol] + Phosphate [cytosol]
   Genes: WP_072721251.1 and WP_072721252.1

21. Nitrious oxide transport (diffusion)
   Nitrous oxide [periplasm] ⇌ Nitrous oxide [cytosol]
   Genes: none (spontaneous)

22. Sodium transport out via proton antiport (cytoplasm to periplasm)
   Sodium [cytosol] + H+ [periplasm] → H+ [cytosol] + Sodium [periplasm]
   Genes: WP_072718016.1 or WP_072719147.1 or WP_072720609.1 or WP_072721147.1 or WP_072721622.1

23. Ammonia reversible transport (periplasm)
   Ammonium [periplasm] ⇌ Ammonium [cytosol]
   Genes: WP_083580140.1 (can also be spontaneous)

24. Nickle (Ni+2) transport out via proton antiport (periplasm)
   Nickel [cytosol] + H+ [periplasm] → H+ [cytosol] + Nickel [periplasm]
   Genes: WP_072719314.1 or WP_072719917.1

25. O2 transport via diffusion (periplasm)
   O2 [periplasm] ⇌ O2 [cytosol]
   Genes: none (spontaneous)

26. Phosphate transport via ABC system (uptake, periplasm), EC 3.6.3.27
   ATP [cytosol] + H2O [cytosol] + Phosphate [periplasm] → ADP [cytosol] + H+ [cytosol] + 2 Phosphate [cytosol]
   Genes: (WP_072717026.1 and WP_072718348.1 and WP_072718349.1 and WP_072718350.1) or (WP_072717674.1 and WP_072718348.1 and WP_072718349.1 and WP_072718350.1) or (WP_072718348.1 and WP_072718349.1 and WP_072718350.1 and WP_072718351.1)

27. Sulfate transport via ABC system (periplasm), EC 3.6.3.25
   ATP [cytosol] + H2O [cytosol] + Sulfate [periplasm] → ADP [cytosol] + H+ [cytosol] + Phosphate [cytosol] + Sulfate [cytosol]
   Genes: WP_072721246.1 and WP_072721248.1 and WP_072721249.1 and WP_083580147.1

28. Potassium transport in via proton symport (periplasm)
   H+ [periplasm] + Potassium [periplasm] → H+ [cytosol] + Potassium [cytosol]
   Genes: WP_072720561.1 or WP_072720610.1 or (WP_072717809.1 and WP_072719588.1 and WP_072719589.1)

29. Potassium transport out via proton antiport (periplasm)
   Potassium [cytosol] + H+ [periplasm] → H+ [cytosol] + Potassium [periplasm]
   Genes: WP_072718626.1

30. Manganese (Mn+2) transport out via proton antiport (periplasm)
   Mn2+ [cytosol] + H+ [periplasm] → H+ [cytosol] + Mn2+ [periplasm]
   Genes: WP_072719314.1 or WP_072719917.1

31. Manganese Mn2 transport via ABC system periplasm, EC 3.6.3.35
   ATP [cytosol] + H2O [cytosol] + Mn2+ [periplasm] → ADP [cytosol] + H+ [cytosol] + Mn2+ [cytosol] + Phosphate [cytosol]

32. Zinc (Zn+2) ABC transporter, efflux (periplasm), EC 3.6.3.5
   ATP [cytosol] + H2O [cytosol] + Zinc [cytosol] → ADP [cytosol] + H+ [cytosol] + Phosphate [cytosol] + Zinc [periplasm]
   Genes: WP_072716829.1

33. Zinc (Zn+2) transport via ABC system (periplasm), EC 3.6.3.5
   ATP [cytosol] + H2O [cytosol] + Zinc [periplasm] → ADP [cytosol] + H+ [cytosol] + Phosphate [cytosol] + Zinc [cytosol]
   Genes: WP_072718981.1 and WP_072719473.1 and WP_083579980.1

34. Zinc (Zn+2) transport out via proton antiport (periplasm)
   Zinc [cytosol] + H+ [periplasm] → H+ [cytosol] + Zinc [periplasm]
   Genes: WP_072719314.1 or WP_072719917.1

Genes: WP_072719705.1, WP_072720585.1, WP_072718374.1, WP_083579982.1, WP_072718982.1, WP_072719314.1, WP_072719917.1, WP_072719190.1, WP_072718218.1, WP_072718675.1, WP_072719061.1, WP_072721428.1, WP_072717545.1, WP_072718160.1, WP_083579913.1, WP_072720561.1, WP_072720610.1, WP_072717809.1, WP_072719588.1, WP_072719589.1, WP_072718626.1, WP_072720709.1, WP_072721095.1, WP_072722114.1, WP_072721251.1, WP_072721252.1, WP_072718016.1, WP_072719147.1, WP_072720609.1, WP_072721147.1, WP_072721622.1, WP_083580140.1, WP_072717026.1, WP_072718348.1, WP_072718349.1, WP_072718350.1, WP_072717674.1, WP_072718351.1, WP_072721246.1, WP_072721248.1, WP_072721249.1, WP_083580147.1, WP_072716829.1, WP_072718981.1, WP_072719473.1, WP_083579980.1